Methylglyoxal Metabolism in Carnobacterium viridans MPL 11
Subsystem of EMBL GEMs Carnobacterium viridans MPL 11, a genome-scale metabolic model of Carnobacterium viridans MPL 11. It holds 7 reactions and 10 genes.
The model file names no subsystems; reactions are grouped by the subsystem or pathway that their identifiers have in BiGG, VMH, KEGG or MetaCyc, so a group may be only a fragment of its pathway.

- Dihydroxyacetone phosphate -> Methylglyoxal + Phosphate in the cytosol. Methylglyoxal synthase (EC 4.2.3.3), encoded by WP_035021260.1 or WP_051923393.1 (can also be spontaneous).
- H+ + Methylglyoxal + NADPH -> Acetol + NADP+ in the cytosol. Aldose reductase (methylglyoxal) (EC 1.1.1.-), encoded by WP_035020580.1 or WP_089976632.1.
- H+ + Methylglyoxal + NADH -> D-Lactaldehyde + NAD+ in the cytosol. D-Lactaldehyde:NAD+ 1-oxidoreductase (EC 1.1.1.79), encoded by WP_035023444.1 or WP_089978041.1.
- H+ + D-Lactaldehyde + NADH <-> (R)-Propane-1,2-diol + NAD+ in the cytosol. Lacaldehyde reductase (R-propane-1,2-diol forming) (EC 1.1.1.77), no gene assigned.
- H+ + Methylglyoxal + NADPH -> L-Lactaldehyde + NADP+ in the cytosol. L-Lactaldehyde:NADP+ 1-oxidoreductase (EC 1.2.1.49), no gene assigned.
- Reduced glutathione + Methylglyoxal -> (R)-S-Lactoylglutathione in the cytosol. Lactoylglutathione lyase (EC 4.4.1.5), encoded by WP_035020027.1 or WP_089976000.1.
- H2O + (R)-S-Lactoylglutathione -> Reduced glutathione + H+ + D-Lactate in the cytosol. Hydroxyacylglutathione hydrolase (EC 3.1.2.6), encoded by WP_089975906.1 or WP_089977498.1.

Genes: WP_035020580.1, WP_089976632.1, WP_089975906.1, WP_089977498.1, WP_035023444.1, WP_089978041.1, WP_035020027.1, WP_089976000.1, WP_035021260.1, WP_051923393.1